Fatty acid oxidation in Photorhabdus luminescens BA1
Subsystem of AGORA2 Photorhabdus luminescens BA1, a genome-scale metabolic model of Photorhabdus luminescens BA1, version 2.01. It holds 8 reactions and 22 genes.
Reactions are grouped by the subsystem they have in other AGORA2 strains.

1. acetyl-CoA C-acyltransferase (butanoyl-CoA) (r) (ACACT2r), EC 2.3.1.16
   Acetyl-CoA + Butanoyl-CoA ⇌ 3-Oxohexanoyl-CoA + CoA  (cytoplasm)
   Genes: BA1DRAFT_RS07780 or BA1DRAFT_RS09530 or BA1DRAFT_RS09530 or BA1DRAFT_RS07780

2. acetyl-CoA C-acyltransferase (hexanoyl-CoA) (r) (ACACT3r), EC 2.3.1.16
   Acetyl-CoA + Hexanoyl-CoA (n-C6:0CoA) ⇌ 3-Oxooctanoyl-CoA + CoA  (cytoplasm)
   Genes: BA1DRAFT_RS09530 or BA1DRAFT_RS07780

3. acetyl-CoA C-acyltransferase (octanoyl-CoA) (r) (ACACT4r), EC 2.3.1.16
   Acetyl-CoA + Octanoyl-CoA (n-C8:0CoA) ⇌ 3-Oxodecanoyl-CoA + CoA  (cytoplasm)
   Genes: BA1DRAFT_RS09530 or BA1DRAFT_RS07780

4. acetyl-CoA C-acyltransferase (decanoyl-CoA) (r) (ACACT5r), EC 2.3.1.16
   Acetyl-CoA + Decanoyl-CoA (n-C10:0CoA) ⇌ 3-Oxododecanoyl-CoA + CoA  (cytoplasm)
   Genes: BA1DRAFT_RS07780 or BA1DRAFT_RS09530

5. acetyl-CoA C-acyltransferase (dodecanoyl-CoA) (r) (ACACT6r), EC 2.3.1.16
   Acetyl-CoA + Dodecanoyl-CoA (n-C12:0CoA) ⇌ 3-Oxotetradecanoyl-CoA + CoA  (cytoplasm)
   Genes: BA1DRAFT_RS09530 or BA1DRAFT_RS07780

6. acetyl-CoA C-acyltransferase (tetradecanoyl-CoA) (r) (ACACT7r), EC 2.3.1.16
   Acetyl-CoA + Tetradecanoyl-CoA (n-C14:0CoA) ⇌ 3-oxopalmitoyl-CoA(4-) + CoA  (cytoplasm)
   Genes: BA1DRAFT_RS07780 or BA1DRAFT_RS09530

7. Acetyl Coenzyme A Acp Transacylase (ACOATA), EC 2.3.1.38
   acyl carrier protein + Acetyl-CoA ⇌ Acetyl-ACP + CoA  (cytoplasm)
   Genes: (BA1DRAFT_RS18520 or BA1DRAFT_RS08590) and (BA1DRAFT_RS18540 or BA1DRAFT_RS12455 or BA1DRAFT_RS01890 or BA1DRAFT_RS12450 or BA1DRAFT_RS10510 or BA1DRAFT_RS12580)

8. Malonyl Coenzyme A-Acp Transacylase (MCOATA), EC 2.3.1.85
   acyl carrier protein + Malonyl-CoA ⇌ CoA + Malonyl-[acyl-carrier protein]  (cytoplasm)
   Genes: BA1DRAFT_RS18630 or BA1DRAFT_RS09175 or BA1DRAFT_RS07585 or BA1DRAFT_RS09190 or BA1DRAFT_RS09140 or BA1DRAFT_RS18650 or BA1DRAFT_RS18645 or BA1DRAFT_RS05420 or BA1DRAFT_RS02170 or BA1DRAFT_RS02200 or BA1DRAFT_RS18525 or BA1DRAFT_RS09170

Genes: BA1DRAFT_RS07780, BA1DRAFT_RS09530, BA1DRAFT_RS18520, BA1DRAFT_RS08590, BA1DRAFT_RS18540, BA1DRAFT_RS12455, BA1DRAFT_RS01890, BA1DRAFT_RS12450, BA1DRAFT_RS10510, BA1DRAFT_RS12580, BA1DRAFT_RS18630, BA1DRAFT_RS09175, BA1DRAFT_RS07585, BA1DRAFT_RS09190, BA1DRAFT_RS09140, BA1DRAFT_RS18650, BA1DRAFT_RS18645, BA1DRAFT_RS05420, BA1DRAFT_RS02170, BA1DRAFT_RS02200, BA1DRAFT_RS18525, BA1DRAFT_RS09170